One subsystem of EMBL GEMs Thermobacillus composti KWC4, a genome-scale metabolic model of Thermobacillus composti KWC4: 4 reactions and 4 genes.
The model file names no subsystems; reactions are grouped by the subsystem or pathway that their identifiers have in BiGG, VMH, KEGG or MetaCyc, so a group may be only a fragment of its pathway.

reaction | equation | compartment | EC | gene rule | PMID
Malic enzyme (NADP) | L-Malate + NADP+ -> CO2 + NADPH + Pyruvate | cytosol | 1.1.1.40 | WP_015254389.1 | -
Inorganic diphosphatase | H2O + Diphosphate -> H+ + 2 Phosphate | cytosol | 3.6.1.1 | WP_015254565.1 or WP_015255462.1 | -
Inorganic triphosphatase | H2O + Inorganic triphosphate -> H+ + Phosphate + Diphosphate | cytosol | 3.6.1.25 | WP_015255462.1 | -
Phosphoenolpyruvate carboxylase | CO2 + H2O + Phosphoenolpyruvate -> H+ + Oxaloacetate + Phosphate | cytosol | 4.1.1.31 | WP_015253331.1 | -

Genes: WP_015254389.1, WP_015254565.1, WP_015255462.1, WP_015253331.1

Subsystem: Anaplerotic Reactions